# Riboflavin metabolism - Halopseudomonas aestusnigri
KEGG pathway haes00740
Organism: Halopseudomonas aestusnigri (Prokaryotes > Bacteria > other Gammaproteobacteria > Halopseudomonas)
The steps and any description are KEGG's general ones. This genome's genes are matched to them by orthology.
Class: Metabolism > Metabolism of cofactors and vitamins

[Riboflavin biosynthesis, plants and bacteria, GTP => riboflavin/FMN/FAD (module M00125, complete in this genome)]
Step 1: GTP => 2,5-Diamino-6-(5-phospho-D-ribosylamino)pyrimidin-4(3H)-one. GTP + 4 H2O <=> Formate + 2,5-Diamino-6-(5-phospho-D-ribosylamino)pyrimidin-4(3H)-one + 2 Orthophosphate (R00425, EC 3.5.4.25). Catalysed by GTP cyclohydrolase II: ribA (LO767_14490); 3,4-dihydroxy 2-butanone 4-phosphate synthase / GTP cyclohydrolase II: ribB (LO767_14520).
Step 2: 2,5-Diamino-6-(5-phospho-D-ribosylamino)pyrimidin-4(3H)-one => 5-Amino-6-(5'-phosphoribosylamino)uracil. 2,5-Diamino-6-(5-phospho-D-ribosylamino)pyrimidin-4(3H)-one + H2O <=> 5-Amino-6-(5'-phosphoribosylamino)uracil + Ammonia (R03459, EC 3.5.4.26). Catalysed by diaminohydroxyphosphoribosylaminopyrimidine deaminase / 5-amino-6-(5-phosphoribosylamino)uracil reductase: ribD (LO767_14535).
Step 3: 5-Amino-6-(5'-phosphoribosylamino)uracil => 5-Amino-6-(5'-phospho-D-ribitylamino)uracil. 5-Amino-6-(5'-phospho-D-ribitylamino)uracil + NADP+ <=> 5-Amino-6-(5'-phosphoribosylamino)uracil + NADPH + H+ (R03458, EC 1.1.1.193). Catalysed by diaminohydroxyphosphoribosylaminopyrimidine deaminase / 5-amino-6-(5-phosphoribosylamino)uracil reductase: ribD.
Step 4: 5-Amino-6-(5'-phospho-D-ribitylamino)uracil => 5-Amino-6-(1-D-ribitylamino)uracil. 5-Amino-6-(5'-phospho-D-ribitylamino)uracil + H2O <=> 5-Amino-6-(1-D-ribitylamino)uracil + Orthophosphate (R07280, EC 3.1.3.104). Catalysed by FMN hydrolase / 5-amino-6-(5-phospho-D-ribitylamino)uracil phosphatase: LO767_18040.
Step 5: New starting compound: D-Ribulose 5-phosphate => L-3,4-Dihydroxybutan-2-one 4-phosphate. D-Ribulose 5-phosphate <=> L-3,4-Dihydroxybutan-2-one 4-phosphate + Formate (R07281, EC 4.1.99.12). Catalysed by 3,4-dihydroxy 2-butanone 4-phosphate synthase / GTP cyclohydrolase II: ribB.
Step 6: 5-Amino-6-(1-D-ribitylamino)uracil + L-3,4-Dihydroxybutan-2-one 4-phosphate => 6,7-Dimethyl-8-(D-ribityl)lumazine. 5-Amino-6-(1-D-ribitylamino)uracil + L-3,4-Dihydroxybutan-2-one 4-phosphate <=> 6,7-Dimethyl-8-(D-ribityl)lumazine + 2 H2O + Orthophosphate (R04457, EC 2.5.1.78). Catalysed by 6,7-dimethyl-8-ribityllumazine synthase: LO767_07625, ribE (LO767_14515).
Step 7: 6,7-Dimethyl-8-(D-ribityl)lumazine => Riboflavin. 2 6,7-Dimethyl-8-(D-ribityl)lumazine <=> Riboflavin + 5-Amino-6-(1-D-ribitylamino)uracil (R00066, EC 2.5.1.9). Catalysed by riboflavin synthase: LO767_14525.
Step 8: Riboflavin => FMN. ATP + Riboflavin <=> ADP + FMN (R00549, EC 2.7.1.26). Catalysed by riboflavin kinase / FMN adenylyltransferase: ribF (LO767_02660).
Step 9: FMN => FAD. ATP + FMN <=> Diphosphate + FAD (R00161, EC 2.7.7.2). Catalysed by riboflavin kinase / FMN adenylyltransferase: ribF.

[Further reactions]
FMN => Riboflavin. FMN + H2O <=> Riboflavin + Orthophosphate (R00548, EC 3.1.3.102). Catalysed by FMN hydrolase / 5-amino-6-(5-phospho-D-ribitylamino)uracil phosphatase: LO767_18040.
Reduced FMN => Dimethylbenzimidazole. Reduced FMN + Oxygen <=> Dimethylbenzimidazole + D-Erythrose 4-phosphate + H2O (R09083, EC 1.13.11.79). Catalysed by 5,6-dimethylbenzimidazole synthase: bluB (LO767_08720).
Dimethylallyl phosphate + Reduced FMN => Prenylated FMNH2. Dimethylallyl phosphate + Reduced FMN <=> Prenylated FMNH2 + Orthophosphate (R11225, EC 2.5.1.129). Catalysed by flavin prenyltransferase: LO767_11400.
Dimethylallyl diphosphate => Dimethylallyl phosphate. Dimethylallyl diphosphate + H2O <=> Dimethylallyl phosphate + Orthophosphate (R12896, EC 3.6.1.-). Catalysed by ADP-ribose diphosphatase: LO767_11725, LO767_14225.

[Modules complete in this genome]
Riboflavin biosynthesis, plants and bacteria, GTP => riboflavin/FMN/FAD (M00125)
